# RNA biosynthesis > transcriptional regulation > Homeobox  transcription factor superfamily > transcription factor (NDX)

Organism: Avicennia marina
Source: MapMan bin assignment (PLAZA 5.0)

Genes assigned to this bin (1):
- MSTRG.18201

Identifier: 15.5.3.11
Parent bin: RNA biosynthesis > transcriptional regulation > Homeobox  transcription factor superfamily
